# Cltrn
Organism: Rattus norvegicus (translated from human by orthology)
Evidence: text mining, prediction, high-throughput screens or automatic expansion of pathway diagrams; not curated as such by hand
Identifier: Q9ESG3
Protein name: Collectrin

Text-mined or predicted regulation:
- Transcription factors without a cited paper, each regulates transcription of Cltrn: Foxa1, Gata3 [PAZAR, DoRothEA confidence D]